Peptidoglycan recycling in Kribbella shirazensis

Class: Cell wall biogenesis. Proteins placed by automatic annotation (unreviewed entries).

Member: anhydro-N-acetylmuramic acid kinase (EC 2.7.1.170). Genes: anmK (BJY22_001482, A0A7X5V6Z2)
  1,6-anhydro-N-acetyl-beta-muramate + ATP + H2O = N-acetyl-D-muramate 6-phosphate + ADP + H(+) [RHEA:24952]
